Organism: Callorhinchus milii. Proteins placed by automatic annotation (unreviewed entries).

Sub-pathway: D-glyceraldehyde 3-phosphate and glycerone phosphate from D-glucose
Step 1 of 4: hexokinase (EC 2.7.1.1); glucokinase (EC 2.7.1.2). Genes: ENSCMIG00000001846.1 (A0A4W3GK42), LOC103190174 (A0A4W3GYN6), LOC103185836 (A0A4W3JPZ8), LOC103185837 (A0A4W3JQA4)
  D-glucose + ATP = D-glucose 6-phosphate + ADP + H(+) [RHEA:17825]
  a D-hexose + ATP = a D-hexose 6-phosphate + ADP + H(+) [RHEA:22740]
Step 1 of 4: hexokinase (EC 2.7.1.1); glucokinase (EC 2.7.1.2). Genes: V9K9M6, V9L643, ENSCMIG00000000727.1 (A0A4W3GFZ7), LOC103190177 (A0A4W3GGS6), ENSCMIG00000001846.1 (A0A4W3GKP8), ENSCMIG00000002986.1 (A0A4W3GSK2), LOC103190174 (A0A4W3GVY0), ENSCMIG00000009935.1 (A0A4W3HWY4), LOC103185836 (A0A4W3JPX8), LOC103185837 (A0A4W3K2I4)
  D-glucose + ATP = D-glucose 6-phosphate + ADP + H(+) [RHEA:17825]
  a D-hexose + ATP = a D-hexose 6-phosphate + ADP + H(+) [RHEA:22740]
  D-fructose + ATP = D-fructose 6-phosphate + ADP + H(+) [RHEA:16125]
Step 1 of 4: hexokinase (EC 2.7.1.1); glucokinase (EC 2.7.1.2); mannokinase (EC 2.7.1.7). Genes: V9KRF7, V9KV75, V9KVS9, gck (A0A4W3HWB0)
  D-glucose + ATP = D-glucose 6-phosphate + ADP + H(+) [RHEA:17825]
  a D-hexose + ATP = a D-hexose 6-phosphate + ADP + H(+) [RHEA:22740]
  D-fructose + ATP = D-fructose 6-phosphate + ADP + H(+) [RHEA:16125]
  D-mannose + ATP = D-mannose 6-phosphate + ADP + H(+) [RHEA:11028]
Step 2 of 4: glucose-6-phosphate isomerase (EC 5.3.1.9). Genes: pgi (V9KNL0)
  alpha-D-glucose 6-phosphate = beta-D-fructose 6-phosphate [RHEA:11816]
Step 3 of 4: 6-phosphofructokinase (EC 2.7.1.11). Genes: V9K913, V9KD11, V9KEJ7, V9KEL2, V9KG15, V9KRQ6, V9L4X9, V9L7F8, ENSCMIG00000001770.1 (A0A4W3GI19), LOC103190252 (A0A4W3H7X0), ENSCMIG00000006311.1 (A0A4W3HAL5), LOC103182881 (A0A4W3IGJ1)
  beta-D-fructose 6-phosphate + ATP = beta-D-fructose 1,6-bisphosphate + ADP + H(+) [RHEA:16109]
Step 4 of 4: fructose-bisphosphate aldolase (EC 4.1.2.13). Genes: V9KV47, V9KW23, aldocb (A0A4W3IKJ8)
  beta-D-fructose 1,6-bisphosphate = D-glyceraldehyde 3-phosphate + dihydroxyacetone phosphate [RHEA:14729]

Sub-pathway: D-glyceraldehyde 3-phosphate from glycerone phosphate
Step 1 of 1: triose-phosphate isomerase (EC 5.3.1.1); methylglyoxal synthase (EC 4.2.3.3). Genes: V9KUX9
  D-glyceraldehyde 3-phosphate = dihydroxyacetone phosphate [RHEA:18585]
  dihydroxyacetone phosphate = methylglyoxal + phosphate [RHEA:17937]

Sub-pathway: pyruvate from D-glyceraldehyde 3-phosphate
Step 1 of 5: glyceraldehyde-3-phosphate dehydrogenase (phosphorylating) (EC 1.2.1.12); glyceraldehyde-3-phosphate dehydrogenase (NAD(P)(+)) (phosphorylating) (EC 1.2.1.59). Genes: V9L3D7
  D-glyceraldehyde 3-phosphate + phosphate + NAD(+) = (2R)-3-phospho-glyceroyl phosphate + NADH + H(+) [RHEA:10300]
Step 1 of 5: glyceraldehyde-3-phosphate dehydrogenase (phosphorylating) (EC 1.2.1.12); glyceraldehyde-3-phosphate dehydrogenase (NAD(P)(+)) (phosphorylating) (EC 1.2.1.59). Genes: V9L343
  D-glyceraldehyde 3-phosphate + phosphate + NAD(+) = (2R)-3-phospho-glyceroyl phosphate + NADH + H(+) [RHEA:10300]
  S-nitroso-L-cysteinyl-[GAPDH] + L-cysteinyl-[protein] = L-cysteinyl-[GAPDH] + S-nitroso-L-cysteinyl-[protein] [RHEA:66684]
Step 2 of 5: phosphoglycerate kinase (EC 2.7.2.3). Genes: K4G0R6, pgk1 (A0A4W3JD88)
  (2R)-3-phosphoglycerate + ATP = (2R)-3-phospho-glyceroyl phosphate + ADP [RHEA:14801]
Step 4 of 5: phosphopyruvate hydratase (EC 4.2.1.11). Genes: V9KS00, V9KVQ5, eno1a (A0A4W3GKG7), eno4 (A0A4W3JMQ9)
  (2R)-2-phosphoglycerate = phosphoenolpyruvate + H2O [RHEA:10164]
Step 5 of 5: pyruvate kinase (EC 2.7.1.40). Genes: V9KKR6, V9KL49, V9KQU3, pkma (A0A4W3IA12)
  pyruvate + ATP = phosphoenolpyruvate + ADP + H(+) [RHEA:18157]

Not placed at a step:
Other members. Genes: V9KT03, eno1a (A0A4W3GKE8), gck (A0A4W3I3U7)

Pathway: glycolysis (carbohydrate degradation) in Callorhinchus milii.
